L-arginine degradation I (arginase pathway)

Organism: Oryza nivara
Source: OnivaraCyc enzyme list, placed on PMN pathways by enzyme name (computationally predicted pathway/genome database)

Identifier: ARGASEDEG-PWY
Synonyms: L-arginase degradative pathway; L-glutamate biosynthesis
Pathway class: L-arginine Degradation; L-glutamate Biosynthesis
Evidence in the reference record: computational

Summary (from the reference record of this pathway):
General Background Arginase-mediated L-arginine degradation is widely distributed in the biosphere, and is found in all primary kingdoms [PMID 8759304]. The first step in this process, catalyzed by the enzyme arginase, is the hydrolysis of L-arginine to form L-ornithine and urea. There are many variations of the arginase pathway, since the fate of the products of the arginase reaction may be different in different organisms. Variants of arginase-based L-arginine-degradation pathways include arginine degradation I (arginase pathway), arginine degradation VI (arginase 2 pathway), and arginine degradation VII (arginase 3 pathway). About This Pathway This variant is the "classical" arginase pathway, having the widest distribution. The pathway is found in mammals as well as many bacteria. In this pathway L-arginine is converted into L-glutamate in a series of three steps; following the initial step, catalyzed by arginase, L-ornithine is converted to L-glutamate γ-semialdehyde by ornithine aminotransferase (OAT). L-glutamate γ-semialdehyde undergoes a spontaneous conversion to (S)-1-pyrroline-5-carboxylate, which is then converted in the third step, catalyzed by Δ-1-pyrroline-5-carboxylate dehydrogenase, to L-glutamate. In a subsequent step glutamate dehydrogenase (GDH) removes the amino group from L-glutamate, generating 2-oxoglutarate, which is fed to the TCA cycle (see glutamate degradation I). Such conversion into L-glutamate is a common route for the degradation of amino acids, including L-glutamine, L-histidine, and L-proline (see the pathways glutamine degradation I, histidine degradation I and proline degradation). In mammals, the enzymes catalyzing the reactions of this pathway are present in the mitochondrial matrix. There are two isoforms of mammalian arginases - a mitochondrial form, including the humane arginase type 2, and a cytosolic form, which includes the human arginase type 1. The cytosolic arginases, however, are believed to be involved mostly in the urea cycle (see urea cycle) [PMID 6408859], although this notion has been questioned [PMID 15050972]. Human arginases were found in many tissues, including kidney and prostate, brain, skeletal muscle, placenta, lung, mammary gland, macrophage, uterus, testis, and gut [PMID 9256072, 15050972]. In prokaryotes, this pathway is used for the catabolism of L-arginine as either a carbon or a nitrogen source. Arginases have been detected in and characterized from several species, including bacilii [PMID 2029528, 7540694], agrobacteria [PMID 3758074, 3957872], cyanobacteria [PMID 100070, 10648527], Proteus spp. [PMID 4579440], Thermus aquaticus [PMID 64178], and mycobacteria [PMID 13192096]. However, in most of these cases the fate of L-ornithine is not known [PMID 3534538]. In some cases L-arginine can can be utilized by the organism as both carbon and nitrogen source, while in others it is used only as a nitrogen source. In addition, some organisms possess the enzyme urease, which converts the urea formed by arginase into carbon monoxide and ammonia, a favorite nitrogen source. In some strains, such as Bacillus licheniformis, the pathway is subject to strong catabolite repression during growth on glucose [PMID 5674049]. In some strains, the pathway is also subject to nitrogen catabolite repression. Such regulation is species specific and is not universal [PMID 6124533]. Although this pathway was not originally believed to act in plants, later studies provided evidence for its existence [PMID 18419821, 18621980]. For example, in Pinus sylvestris (Scots pine), this pathway appears to be required to provide the glutamate that is needed for glutamine biosynthesis during the early stages of seed germination [PMID 18621980]. However, further work will be required to determine if this is the only pathway that operates in plants, or whether additional pathways such as arginine degradation VI (arginase 2 pathway) can also contribute to arginine degradation [PMID 18419821, 9576796].

Reaction steps:
1. H2O + L-arginine => urea + L-ornithine (EC 3.5.3.1; ARGINASE-RXN)
   enzyme: arginase, encoded by ONIVA04G00290
2. L-ornithine + 2-oxoglutarate => L-glutamate + L-glutamate 5-semialdehyde (EC 2.6.1.13; ORNITHINE-GLU-AMINOTRANSFERASE-RXN)
   enzyme: ornithine aminotransferase, encoded by ONIVA02G12280
3. L-glutamate 5-semialdehyde + H2O + NAD+ => L-glutamate + NADH + 2 H+ (EC 1.2.1.88; RXN-14116)
   enzyme: 1-pyrroline-5-carboxylate dehydrogenase, encoded by ONIVA06G12890, ONIVA05G24780, ONIVA05G19810, ONIVA05G07300, ONIVA01G42120

Genes (7): ONIVA04G00290, ONIVA02G12280, ONIVA06G12890, ONIVA05G24780, ONIVA05G19810, ONIVA05G07300, ONIVA01G42120
